One subsystem of AGORA2 Lachnospiraceae nov ERR1022343, a genome-scale metabolic model of Lachnospiraceae nov ERR1022343, version 2.01: 6 reactions and 8 genes.
Reactions are grouped by the subsystem they have in other AGORA2 strains.

1. Cytidine Deaminase, EC 3.5.4.5
   Cytidine + H2O + H+ -> Ammonium + Uridine  (cytoplasm)
   Genes: ERR1022343.contigs.RAST.CDS.1592 or ERR1022343.contigs.RAST.CDS.1063

2. Pyrimidine-Nucleoside Phosphorylase (Uracil), EC 2.4.2.2, 2.4.2.3
   phosphate + Uridine <-> alpha-D-Ribose 1-phosphate + uracil  (cytoplasm)
   Genes: ERR1022343.contigs.RAST.CDS.1062 or ERR1022343.contigs.RAST.CDS.347 or ERR1022343.contigs.RAST.CDS.333

3. DCMP Deaminase, EC 3.5.4.12
   dCMP + H2O + H+ <-> dUMP + Ammonium  (cytoplasm)
   Genes: ERR1022343.contigs.RAST.CDS.2413

4. Deoxycytidine Deaminase, EC 3.5.4.5
   Deoxycytidine + H2O + H+ -> Deoxyuridine + Ammonium  (cytoplasm)
   Genes: ERR1022343.contigs.RAST.CDS.1063 or ERR1022343.contigs.RAST.CDS.1592

5. DUTP Diphosphatase, EC 3.6.1.-, 3.6.1.23, 3.6.1.9
   dUTP + H2O -> dUMP + H+ + Diphosphate  (cytoplasm)
   Genes: ERR1022343.contigs.RAST.CDS.1867

6. P1,P4-Bis(5-nucleosyl)-tetraphosphate nucleotidohydrolase, EC 3.6.1.17
   H2O + P1,P4-Bis(5-uridyl) tetraphosphate; UppppU <-> 2 H+ + UMP + UTP  (cytoplasm)
   Genes: ERR1022343.contigs.RAST.CDS.1219

Genes: ERR1022343.contigs.RAST.CDS.1592, ERR1022343.contigs.RAST.CDS.1063, ERR1022343.contigs.RAST.CDS.2413, ERR1022343.contigs.RAST.CDS.1867, ERR1022343.contigs.RAST.CDS.1062, ERR1022343.contigs.RAST.CDS.347, ERR1022343.contigs.RAST.CDS.333, ERR1022343.contigs.RAST.CDS.1219

Subsystem: Pyrimidine catabolism